Organism: Mus musculus (translated from human by orthology)

Regulation collected from pathway and interaction resources:
1. Myc (Myc proto-oncogene protein) activates [this gene product] [SPIKE; PMID 17093053]
2. Ar (Androgen receptor) regulates transcription of [this gene product] [HTRIdb; PMID 20610535]

Target: Dnajc19
Identifier: Q9CQV7
Protein name: Mitochondrial import inner membrane translocase subunit TIM14